Brast07G202700 targets
Brachypodium stacei, PlantRegMap

Method: promoter scan with the factor's binding motif, no further support

Genes with the motif in their promoter (1253):
Brast01G000400, Brast01G000500, Brast01G002100, Brast01G002500, Brast01G005700, Brast01G013500, Brast01G014200, Brast01G022800, Brast01G024700, Brast01G026000, Brast01G027400, Brast01G027600, Brast01G027700, Brast01G032200, Brast01G033600, Brast01G042600, Brast01G046200, Brast01G046300, Brast01G046600, Brast01G052700, Brast01G055900, Brast01G058900, Brast01G060300, Brast01G060700, Brast01G063500,
Brast01G063800, Brast01G074900, Brast01G078900, Brast01G080900, Brast01G084200, Brast01G084600, Brast01G091500, Brast01G091800, Brast01G093700, Brast01G097500, Brast01G098300, Brast01G098900, Brast01G102800, Brast01G105000, Brast01G111900, Brast01G115700, Brast01G117100, Brast01G123100, Brast01G124300, Brast01G126200, Brast01G130000, Brast01G130700, Brast01G130800, Brast01G133600, Brast01G133700,
Brast01G134800, Brast01G137700, Brast01G139200, Brast01G139400, Brast01G140300, Brast01G140400, Brast01G143200, Brast01G148300, Brast01G149600, Brast01G152200, Brast01G152700, Brast01G153600, Brast01G160000, Brast01G163200, Brast01G164000, Brast01G168000, Brast01G169000, Brast01G171100, Brast01G171400, Brast01G173100, Brast01G174000, Brast01G174100, Brast01G175200, Brast01G176900, Brast01G177100,
Brast01G178900, Brast01G182100, Brast01G183500, Brast01G201300, Brast01G203900, Brast01G206800, Brast01G210400, Brast01G211600, Brast01G213000, Brast01G215400, Brast01G219900, Brast01G220900, Brast01G221200, Brast01G223800, Brast01G224100, Brast01G224500, Brast01G225500, Brast01G227200, Brast01G230000, Brast01G230100, Brast01G233700, Brast01G235500, Brast01G238800, Brast01G241000, Brast01G246700,
Brast01G248400, Brast01G250700, Brast01G251400, Brast01G252300, Brast01G257400, Brast01G262700, Brast01G263200, Brast01G263400, Brast01G267400, Brast01G270000, Brast01G271100, Brast01G272800, Brast01G274400, Brast01G275700, Brast01G277400, Brast01G278500, Brast01G278900, Brast01G283200, Brast01G287000, Brast01G287800, Brast01G288500, Brast01G290900, Brast01G291000, Brast01G302200, Brast01G306800,
Brast01G308900, Brast01G310300, Brast01G311200, Brast01G312800, Brast01G314300, Brast01G316500, Brast01G325700, Brast01G326700, Brast01G331700, Brast01G331900, Brast01G333500, Brast01G340600, Brast01G343200, Brast01G347900, Brast01G351200, Brast01G360500, Brast01G363200, Brast01G364800, Brast01G366400, Brast01G368700, Brast01G371100, Brast01G371200, Brast01G372300, Brast01G372500, Brast01G374900,
Brast01G375300, Brast01G376900, Brast01G378500, Brast01G379500, Brast01G379600, Brast01G380700, Brast01G381300, Brast01G382900, Brast01G384200, Brast01G386200, Brast01G388000, Brast01G388900, Brast01G393900, Brast01G395100, Brast01G396100, Brast01G404900, Brast01G405100, Brast01G405400, Brast01G410700, Brast01G411700, Brast02G001700, Brast02G002600, Brast02G004200, Brast02G006500, Brast02G007500,
Brast02G011500, Brast02G013700, Brast02G018300, Brast02G020700, Brast02G023500, Brast02G025900, Brast02G026000, Brast02G034900, Brast02G035800, Brast02G037100, Brast02G038300, Brast02G043900, Brast02G050100, Brast02G051000, Brast02G052400, Brast02G054600, Brast02G059300, Brast02G059400, Brast02G061600, Brast02G062200, Brast02G062500, Brast02G063500, Brast02G065600, Brast02G075700, Brast02G076400,
Brast02G079600, Brast02G080900, Brast02G082500, Brast02G082900, Brast02G085700, Brast02G086100, Brast02G087600, Brast02G088800, Brast02G093500, Brast02G094200, Brast02G096500, Brast02G097900, Brast02G098500, Brast02G099800, Brast02G100300, Brast02G101400, Brast02G105700, Brast02G105800, Brast02G107600, Brast02G110100, Brast02G114500, Brast02G115700, Brast02G119000, Brast02G119100, Brast02G120400,
Brast02G120600, Brast02G123000, Brast02G123500, Brast02G123900, Brast02G124100, Brast02G129800, Brast02G130600, Brast02G132200, Brast02G133700, Brast02G134000, Brast02G134100, Brast02G138800, Brast02G142000, Brast02G148100, Brast02G148700, Brast02G151100, Brast02G155900, Brast02G156300, Brast02G156500, Brast02G157600, Brast02G158800, Brast02G162400, Brast02G164100, Brast02G169700, Brast02G171500,
Brast02G173100, Brast02G175300, Brast02G177800, Brast02G182100, Brast02G189200, Brast02G192000, Brast02G193200, Brast02G195100, Brast02G197400, Brast02G198600, Brast02G201000, Brast02G204700, Brast02G204800, Brast02G218600, Brast02G229600, Brast02G230600, Brast02G238400, Brast02G245800, Brast02G247000, Brast02G251000, Brast02G252800, Brast02G253600, Brast02G253900, Brast02G256600, Brast02G259400,
Brast02G261500, Brast02G262000, Brast02G262200, Brast02G262600, Brast02G263200, Brast02G263400, Brast02G266600, Brast02G269500, Brast02G270200, Brast02G270400, Brast02G272300, Brast02G273700, Brast02G279500, Brast02G279900, Brast02G280700, Brast02G284500, Brast02G289400, Brast02G293100, Brast02G295700, Brast02G297100, Brast02G297300, Brast02G300000, Brast02G312900, Brast02G315100, Brast02G318500,
Brast02G318800, Brast02G319100, Brast02G321900, Brast02G328200, Brast02G340400, Brast02G344900, Brast02G346100, Brast02G348100, Brast02G350000, Brast02G352700, Brast02G355900, Brast02G358400, Brast02G363800, Brast02G365500, Brast02G366000, Brast02G367100, Brast02G373400, Brast02G373700, Brast02G375400, Brast02G378900, Brast02G379200, Brast02G381300, Brast02G382100, Brast02G384200, Brast02G386900,
Brast02G392900, Brast02G394600, Brast03G000700, Brast03G007000, Brast03G009900, Brast03G012800, Brast03G013100, Brast03G014200, Brast03G021100, Brast03G029600, Brast03G031400, Brast03G034000, Brast03G035400, Brast03G035700, Brast03G036800, Brast03G038100, Brast03G039500, Brast03G041100, Brast03G044900, Brast03G045100, Brast03G048600, Brast03G049400, Brast03G050100, Brast03G052700, Brast03G055800,
Brast03G056400, Brast03G059200, Brast03G059400, Brast03G061300, Brast03G061900, Brast03G066600, Brast03G069600, Brast03G069700, Brast03G070400, Brast03G076600, Brast03G081800, Brast03G082800, Brast03G087400, Brast03G088000, Brast03G088700, Brast03G089900, Brast03G091600, Brast03G093900, Brast03G094200, Brast03G096100, Brast03G100100, Brast03G100700, Brast03G101500, Brast03G102300, Brast03G102500,
Brast03G107300, Brast03G109000, Brast03G111500, Brast03G111800, Brast03G114000, Brast03G116800, Brast03G125300, Brast03G127800, Brast03G129300, Brast03G134000, Brast03G134100, Brast03G134800, Brast03G135700, Brast03G136900, Brast03G139100, Brast03G139800, Brast03G148100, Brast03G150400, Brast03G151700, Brast03G151800, Brast03G167300, Brast03G170200, Brast03G171700, Brast03G172900, Brast03G174400,
Brast03G177300, Brast03G180900, Brast03G182600, Brast03G191600, Brast03G193700, Brast03G202500, Brast03G203700, Brast03G212600, Brast03G218000, Brast03G222500, Brast03G230900, Brast03G234800, Brast03G235700, Brast03G238600, Brast03G240100, Brast03G245400, Brast03G251500, Brast03G256100, Brast03G256800, Brast03G257200, Brast03G258500, Brast03G262000, Brast03G263300, Brast03G263500, Brast03G264500,
Brast03G265400, Brast03G265800, Brast03G266300, Brast03G267300, Brast03G267400, Brast03G271800, Brast03G272700, Brast03G272900, Brast03G275000, Brast03G276100, Brast03G277100, Brast03G277700, Brast03G282600, Brast03G283800, Brast03G284200, Brast03G288900, Brast03G289000, Brast03G290600, Brast03G290800, Brast03G291000, Brast03G291100, Brast03G291600, Brast03G293200, Brast03G296800, Brast03G299000,
Brast03G299600, Brast03G300300, Brast03G300800, Brast03G300900, Brast03G301500, Brast03G303600, Brast03G307500, Brast04G001100, Brast04G001800, Brast04G004300, Brast04G004600, Brast04G004900, Brast04G005000, Brast04G005500, Brast04G008200, Brast04G009200, Brast04G009700, Brast04G014800, Brast04G017200, Brast04G022500, Brast04G023600, Brast04G030000, Brast04G032100, Brast04G034200, Brast04G039000,
Brast04G039100, Brast04G039500, Brast04G040900, Brast04G041100, Brast04G042600, Brast04G042700, Brast04G042800, Brast04G045900, Brast04G046200, Brast04G046400, Brast04G047900, Brast04G050100, Brast04G052400, Brast04G055400, Brast04G056500, Brast04G060700, Brast04G061200, Brast04G073300, Brast04G074100, Brast04G074400, Brast04G074700, Brast04G075900, Brast04G079200, Brast04G092000, Brast04G092300,
Brast04G094600, Brast04G095600, Brast04G097100, Brast04G105000, Brast04G105200, Brast04G105600, Brast04G108100, Brast04G114300, Brast04G115100, Brast04G119200, Brast04G120600, Brast04G120900, Brast04G127500, Brast04G137100, Brast04G138200, Brast04G140800, Brast04G140900, Brast04G148000, Brast04G148100, Brast04G148200, Brast04G148300, Brast04G148700, Brast04G150200, Brast04G150300, Brast04G155200,
Brast04G157000, Brast04G161900, Brast04G169100, Brast04G174100, Brast04G175300, Brast04G175800, Brast04G177900, Brast04G178400, Brast04G179500, Brast04G183000, Brast04G186800, Brast04G189300, Brast04G189900, Brast04G192300, Brast04G197300, Brast04G198300, Brast04G198500, Brast04G199400, Brast04G199700, Brast04G200300, Brast04G201000, Brast04G203100, Brast04G206100, Brast04G208300, Brast04G209700,
Brast04G226000, Brast04G226600, Brast04G229100, Brast04G230100, Brast04G230500, Brast04G232300, Brast04G247900, Brast04G248800, Brast04G249500, Brast04G249600, Brast04G249800, Brast04G249900, Brast04G255200, Brast04G259800, Brast04G260400, Brast04G261000, Brast04G261200, Brast04G262100, Brast04G263100, Brast04G271100, Brast04G271200, Brast04G274000, Brast04G278000, Brast04G280700, Brast04G282100,
Brast04G285200, Brast04G285900, Brast04G289900, Brast04G292400, Brast04G293900, Brast04G297300, Brast04G297700, Brast04G299700, Brast04G303300, Brast04G305800, Brast04G305900, Brast04G306400, Brast04G308500, Brast04G308900, Brast04G309200, Brast04G312900, Brast04G313500, Brast04G315700, Brast04G316500, Brast04G317000, Brast04G319700, Brast04G320500, Brast04G321300, Brast04G328300, Brast04G328600,
Brast04G330700, Brast04G333800, Brast04G335200, Brast04G335700, Brast04G336100, Brast04G337800, Brast05G003800, Brast05G004500, Brast05G006200, Brast05G021400, Brast05G024100, Brast05G028500, Brast05G035100, Brast05G036300, Brast05G037500, Brast05G037700, Brast05G040900, Brast05G041800, Brast05G042500, Brast05G043400, Brast05G043500, Brast05G045600, Brast05G050400, Brast05G050900, Brast05G052300,
Brast05G054300, Brast05G057100, Brast05G058000, Brast05G058600, Brast05G059500, Brast05G064100, Brast05G064900, Brast05G065100, Brast05G068800, Brast05G070500, Brast05G071000, Brast05G072200, Brast05G076600, Brast05G077900, Brast05G078000, Brast05G080800, Brast05G085300, Brast05G085400, Brast05G086600, Brast05G089300, Brast05G089400, Brast05G090000, Brast05G090400, Brast05G091200, Brast05G093300,
Brast05G093800, Brast05G096300, Brast05G098400, Brast05G098500, Brast05G102700, Brast05G104500, Brast05G105600, Brast05G116700, Brast05G121500, Brast05G122700, Brast05G126200, Brast05G130700, Brast05G131900, Brast05G132000, Brast05G136200, Brast05G142500, Brast05G142600, Brast05G154400, Brast05G155500, Brast05G156100, Brast05G160500, Brast05G160600, Brast05G163100, Brast05G164600, Brast05G165400,
Brast05G173800, Brast05G187400, Brast05G188300, Brast05G188500, Brast05G188600, Brast05G194100, Brast05G199800, Brast05G202700, Brast05G203600, Brast05G207900, Brast05G208300, Brast05G208400, Brast05G211100, Brast05G214700, Brast05G216200, Brast05G217600, Brast05G218900, Brast05G219200, Brast05G221700, Brast05G224000, Brast05G224100, Brast05G227300, Brast05G227800, Brast05G230000, Brast05G233800,
Brast05G235000, Brast05G240700, Brast05G245500, Brast05G247200, Brast05G252600, Brast05G253000, Brast05G255800, Brast05G257500, Brast05G260000, Brast05G261400, Brast05G265900, Brast05G267700, Brast05G273600, Brast05G274800, Brast05G275700, Brast05G282500, Brast05G283100, Brast05G284700, Brast05G285400, Brast05G285600, Brast05G285800, Brast05G286200, Brast05G290300, Brast05G293900, Brast05G294900,
Brast05G295600, Brast05G296600, Brast05G297300, Brast05G297700, Brast05G299100, Brast05G301300, Brast05G302000, Brast06G002900, Brast06G003100, Brast06G004500, Brast06G004600, Brast06G006400, Brast06G011800, Brast06G012000, Brast06G021500, Brast06G022800, Brast06G029700, Brast06G033400, Brast06G037700, Brast06G039600, Brast06G042100, Brast06G044500, Brast06G047700, Brast06G048000, Brast06G050200,
Brast06G053100, Brast06G053400, Brast06G058000, Brast06G059000, Brast06G059800, Brast06G060000, Brast06G061000, Brast06G062200, Brast06G062600, Brast06G065900, Brast06G077000, Brast06G077800, Brast06G078000, Brast06G079800, Brast06G080000, Brast06G081400, Brast06G081500, Brast06G082800, Brast06G087600, Brast06G088200, Brast06G089600, Brast06G092000, Brast06G099100, Brast06G105400, Brast06G108800,
Brast06G112100, Brast06G116000, Brast06G116500, Brast06G118900, Brast06G126000, Brast06G127000, Brast06G131300, Brast06G131400, Brast06G138200, Brast06G138800, Brast06G138900, Brast06G139400, Brast06G146300, Brast06G150700, Brast06G154000, Brast06G157100, Brast06G157600, Brast06G163100, Brast06G166900, Brast06G172400, Brast06G172700, Brast06G173400, Brast06G177200, Brast06G178600, Brast06G179900,
Brast06G180000, Brast06G183400, Brast06G187800, Brast06G189200, Brast06G191700, Brast06G197200, Brast06G197300, Brast06G198000, Brast06G198500, Brast06G199800, Brast06G203300, Brast06G205500, Brast06G205800, Brast06G209800, Brast06G210200, Brast06G210700, Brast06G214500, Brast06G219200, Brast06G219800, Brast06G220000, Brast06G225600, Brast06G226700, Brast06G230300, Brast06G230800, Brast06G237800,
Brast06G238700, Brast06G238900, Brast06G241100, Brast06G243000, Brast06G246800, Brast06G247000, Brast06G247100, Brast06G247300, Brast06G247800, Brast07G007400, Brast07G007600, Brast07G008800, Brast07G008900, Brast07G012100, Brast07G013200, Brast07G018100, Brast07G018500, Brast07G020500, Brast07G022100, Brast07G024400, Brast07G025100, Brast07G025600, Brast07G027700, Brast07G029900, Brast07G031400,
Brast07G031500, Brast07G032000, Brast07G032700, Brast07G034100, Brast07G036700, Brast07G041800, Brast07G042200, Brast07G042300, Brast07G044700, Brast07G047100, Brast07G047600, Brast07G049700, Brast07G051300, Brast07G055300, Brast07G055800, Brast07G056600, Brast07G061700, Brast07G063500, Brast07G064800, Brast07G065900, Brast07G068900, Brast07G073600, Brast07G073700, Brast07G074100, Brast07G074600,
Brast07G078000, Brast07G079800, Brast07G082000, Brast07G084400, Brast07G086300, Brast07G087000, Brast07G088800, Brast07G089200, Brast07G089800, Brast07G089900, Brast07G093500, Brast07G093700, Brast07G095400, Brast07G096600, Brast07G099900, Brast07G102800, Brast07G110500, Brast07G112400, Brast07G114500, Brast07G119100, Brast07G123000, Brast07G125300, Brast07G126600, Brast07G132500, Brast07G133000,
Brast07G133300, Brast07G136400, Brast07G137500, Brast07G138300, Brast07G140200, Brast07G140800, Brast07G141100, Brast07G141200, Brast07G148200, Brast07G151800, Brast07G152800, Brast07G156300, Brast07G156700, Brast07G161200, Brast07G163500, Brast07G163900, Brast07G164600, Brast07G164800, Brast07G168500, Brast07G170500, Brast07G171700, Brast07G178300, Brast07G178500, Brast07G183200, Brast07G183900,
Brast07G193000, Brast07G194200, Brast07G195500, Brast07G200400, Brast07G200600, Brast07G204600, Brast07G207700, Brast07G208100, Brast07G208400, Brast07G210800, Brast07G214200, Brast07G214300, Brast07G220200, Brast07G223000, Brast07G224200, Brast07G231500, Brast07G233200, Brast07G236000, Brast07G241900, Brast07G242200, Brast07G245600, Brast08G003000, Brast08G004000, Brast08G004800, Brast08G005900,
Brast08G006900, Brast08G011400, Brast08G019800, Brast08G020000, Brast08G021800, Brast08G025700, Brast08G034300, Brast08G042300, Brast08G043400, Brast08G049900, Brast08G050700, Brast08G064000, Brast08G064300, Brast08G069300, Brast08G074200, Brast08G074300, Brast08G078600, Brast08G078700, Brast08G081100, Brast08G083500, Brast08G083800, Brast08G086100, Brast08G086900, Brast08G087700, Brast08G090800,
Brast08G092000, Brast08G095300, Brast08G098600, Brast08G098700, Brast08G100100, Brast08G101900, Brast08G102700, Brast08G109000, Brast08G109600, Brast08G113000, Brast08G116000, Brast08G122200, Brast08G124700, Brast08G125500, Brast08G126900, Brast08G133900, Brast08G134200, Brast08G137200, Brast08G140700, Brast08G141600, Brast08G142800, Brast08G144900, Brast08G145800, Brast08G146200, Brast08G146600,
Brast08G148900, Brast08G150700, Brast08G152800, Brast08G153700, Brast08G156100, Brast08G160600, Brast08G160800, Brast08G161500, Brast08G161600, Brast08G162000, Brast08G166100, Brast08G167900, Brast08G169600, Brast08G171300, Brast08G172700, Brast08G175300, Brast08G176100, Brast08G176500, Brast08G180700, Brast08G181600, Brast08G186300, Brast08G188000, Brast08G188900, Brast08G190600, Brast08G197100,
Brast08G197300, Brast08G197400, Brast08G199100, Brast08G200300, Brast08G200600, Brast08G203700, Brast08G203800, Brast08G207500, Brast08G208400, Brast08G211700, Brast08G212800, Brast08G213200, Brast08G213500, Brast08G215000, Brast08G218900, Brast08G219100, Brast08G221300, Brast08G222400, Brast08G222500, Brast08G227000, Brast08G229200, Brast08G231900, Brast08G233700, Brast08G236100, Brast08G244400,
Brast08G246300, Brast08G248700, Brast08G248900, Brast08G249900, Brast09G000400, Brast09G000500, Brast09G002800, Brast09G002900, Brast09G004700, Brast09G006200, Brast09G006900, Brast09G007100, Brast09G013700, Brast09G016900, Brast09G017100, Brast09G017200, Brast09G023100, Brast09G026000, Brast09G031300, Brast09G034200, Brast09G035400, Brast09G036900, Brast09G040100, Brast09G042000, Brast09G043300,
Brast09G045000, Brast09G046900, Brast09G050800, Brast09G053800, Brast09G056800, Brast09G059500, Brast09G061500, Brast09G067900, Brast09G068800, Brast09G069200, Brast09G076700, Brast09G079100, Brast09G082400, Brast09G094800, Brast09G101800, Brast09G104100, Brast09G108900, Brast09G110500, Brast09G111200, Brast09G112600, Brast09G112900, Brast09G113300, Brast09G117900, Brast09G118200, Brast09G118300,
Brast09G119500, Brast09G120700, Brast09G122500, Brast09G123500, Brast09G125700, Brast09G127000, Brast09G127700, Brast09G129300, Brast09G130100, Brast09G133300, Brast09G136900, Brast09G137000, Brast09G137400, Brast09G139900, Brast09G141500, Brast09G144500, Brast09G147400, Brast09G148000, Brast09G149100, Brast09G157000, Brast09G159500, Brast09G161800, Brast09G161900, Brast09G167900, Brast09G174200,
Brast09G175600, Brast09G180000, Brast09G180200, Brast09G184400, Brast09G185000, Brast09G186000, Brast09G188200, Brast09G188400, Brast09G197200, Brast09G198100, Brast09G198500, Brast09G207900, Brast09G208700, Brast09G211500, Brast09G217000, Brast09G217100, Brast09G220800, Brast09G222000, Brast09G226300, Brast09G229500, Brast09G230900, Brast09G235500, Brast09G236900, Brast09G237200, Brast09G237700,
Brast09G239500, Brast09G241100, Brast09G243600, Brast09G244500, Brast09G247400, Brast09G257100, Brast09G258100, Brast09G258800, Brast09G259200, Brast09G260600, Brast09G262500, Brast09G264500, Brast09G264900, Brast09G269500, Brast09G269700, Brast09G270400, Brast10G001800, Brast10G002300, Brast10G002400, Brast10G003900, Brast10G005100, Brast10G006400, Brast10G007300, Brast10G009700, Brast10G010600,
Brast10G012700, Brast10G012900, Brast10G014000, Brast10G014600, Brast10G016300, Brast10G017100, Brast10G017600, Brast10G021500, Brast10G022900, Brast10G023100, Brast10G026800, Brast10G029000, Brast10G032300, Brast10G033500, Brast10G042700, Brast10G049900, Brast10G050300, Brast10G053500, Brast10G058700, Brast10G059000, Brast10G065900, Brast10G066800, Brast10G068900, Brast10G071400, Brast10G071700,
Brast10G072000, Brast10G074400, Brast10G081100, Brast10G081200, Brast10G082300, Brast10G084100, Brast10G085600, Brast10G086400, Brast10G089000, Brast10G089600, Brast10G094600, Brast10G099400, Brast10G102300, Brast10G105000, Brast10G107600, Brast10G113300, Brast10G113400, Brast10G119400, Brast10G120700, Brast10G122900, Brast10G123100, Brast10G124400, Brast10G126200, Brast10G128900, Brast10G132100,
Brast10G133000, Brast10G135100, Brast10G136900, Brast10G137700, Brast10G138600, Brast10G145600, Brast10G148200, Brast10G149800, Brast10G154700, Brast10G158100, Brast10G158600, Brast10G161300, Brast10G161500, Brast10G162500, Brast10G164500, Brast10G165200, Brast10G169400, Brast10G181000, Brast10G183800, Brast10G186400, Brast10G187400, Brast10G187700, Brast10G192000, Brast10G196400, Brast10G196900,
Brast10G197900, Brast10G198200, BrastK001200
